DUMP biosynthesis in Pseudoxanthomonas indica

Class: Pyrimidine metabolism. Proteins placed by automatic annotation (unreviewed entries).

Sub-pathway: dUMP from dCTP (dUTP route)
Step 1 of 2: dCTP deaminase (EC 3.5.4.13). Genes: dcd (SAMN06296058_0396, A0A1T5J0E2)
  dCTP + H2O + H(+) = dUTP + NH4(+) [RHEA:22680]
Step 2 of 2: dUTP diphosphatase (EC 3.6.1.23). Genes: dut (SAMN06296058_1664, A0A1T5KF08)
  dUTP + H2O = dUMP + diphosphate + H(+) [RHEA:10248]
